EMBL GEMs Erythrobacter vulgaris: Purine and Pyrimidine Biosynthesis
Organism: Erythrobacter vulgaris
23 reactions and 21 genes.
The model file names no subsystems; reactions are grouped by the subsystem or pathway that their identifiers have in BiGG, VMH, KEGG or MetaCyc, so a group may be only a fragment of its pathway.

1. Adenylosuccinate synthase (ADSS), EC 6.3.4.4
   L-Aspartate + GTP + IMP -> N6-(1,2-Dicarboxyethyl)-AMP + GDP + 2 H+ + Phosphate  (cytosol)
   Genes: WP_040965069.1

2. Adenylsuccinate lyase (ADSL1r), EC 4.3.2.2
   N6-(1,2-Dicarboxyethyl)-AMP <-> AMP + Fumarate  (cytosol)
   Genes: WP_040964050.1

3. Adenylosuccinate lyase (ADSL2r), EC 4.3.2.2
   (S)-2-[5-Amino-1-(5-phospho-D-ribosyl)imidazole-4-carboxamido]succinate <-> 5-Amino-1-(5-Phospho-D-ribosyl)imidazole-4-carboxamide + Fumarate  (cytosol)
   Genes: WP_040964050.1

4. Phosphoribosylaminoimidazolecarboxamide formyltransferase (AICART), EC 2.1.2.3
   10-Formyltetrahydrofolate + 5-Amino-1-(5-Phospho-D-ribosyl)imidazole-4-carboxamide <-> 5-Formamido-1-(5-phospho-D-ribosyl)imidazole-4-carboxamide + 5,6,7,8-Tetrahydrofolate  (cytosol)
   Genes: WP_040964553.1

5. IMP cyclohydrolase (IMPC), EC 3.5.4.10
   H2O + IMP <-> 5-Formamido-1-(5-phospho-D-ribosyl)imidazole-4-carboxamide  (cytosol)
   Genes: WP_040964553.1

6. Phosphoribosylglycinamide formyltransferase (GARFT), EC 2.1.2.2
   10-Formyltetrahydrofolate + N1-(5-Phospho-D-ribosyl)glycinamide <-> N2-Formyl-N1-(5-phospho-D-ribosyl)glycinamide + H+ + 5,6,7,8-Tetrahydrofolate  (cytosol)
   Genes: WP_040964781.1 or WP_040965776.1

7. Phosphoribosylformylglycinamidine synthase (PRFGS), EC 6.3.5.3
   ATP + N2-Formyl-N1-(5-phospho-D-ribosyl)glycinamide + L-Glutamine + H2O -> ADP + 2-(Formamido)-N1-(5-phospho-D-ribosyl)acetamidine + L-Glutamate + H+ + Phosphate  (cytosol)
   Genes: WP_040964066.1

8. Phosphoribosylaminoimidazole synthase (PRAIS), EC 6.3.3.1
   ATP + 2-(Formamido)-N1-(5-phospho-D-ribosyl)acetamidine -> ADP + 5-amino-1-(5-phospho-D-ribosyl)imidazole + 2 H+ + Phosphate  (cytosol)
   Genes: WP_040965777.1

9. Phosphoribosylaminoimidazole carboxylase (AIRC2), EC 6.3.4.18
   5-amino-1-(5-phospho-D-ribosyl)imidazole + ATP + Bicarbonate -> 5-phosphoribosyl-5-carboxyaminoimidazole + ADP + H+ + Phosphate  (cytosol)
   Genes: WP_040964385.1

10. Phosphoribosylaminoimidazole carboxylase (mutase rxn) (AIRC3), EC 5.4.99.18
   5-amino-1-(5-phospho-D-ribosyl)imidazole-4-carboxylate <-> 5-phosphoribosyl-5-carboxyaminoimidazole  (cytosol)
   Genes: WP_040964384.1

11. Aspartate carbamoyltransferase (ASPCT), EC 2.1.3.2
   L-Aspartate + Carbamoyl phosphate -> N-Carbamoyl-L-aspartate + H+ + Phosphate  (cytosol)
   Genes: WP_040965063.1

12. Dihydroorotase (DHORTS), EC 3.5.2.3
   (S)-Dihydroorotate + H2O <-> N-Carbamoyl-L-aspartate + H+  (cytosol)
   Genes: WP_040963335.1 or WP_040965062.1

13. CTP synthase (glutamine) (CTPS2), EC 6.3.4.2
   ATP + L-Glutamine + H2O + UTP -> ADP + CTP + L-Glutamate + 2 H+ + Phosphate  (cytosol)
   Genes: WP_040963851.1

14. Dihydoorotic acid dehydrogenase (quinone8) (DHORD2)
   (S)-Dihydroorotate + Ubiquinone-8 -> Orotate + Ubiquinol-8  (cytosol)

15. Orotate phosphoribosyltransferase (ORPT), EC 2.4.2.10
   Orotidine 5'-phosphate + Diphosphate <-> Orotate + 5-Phospho-alpha-D-ribose 1-diphosphate  (cytosol)
   Genes: WP_040964119.1

16. Glutamine phosphoribosyldiphosphate amidotransferase (GLUPRT), EC 2.4.2.14
   L-Glutamine + H2O + 5-Phospho-alpha-D-ribose 1-diphosphate -> L-Glutamate + Diphosphate + 5-Phospho-beta-D-ribosylamine  (cytosol)
   Genes: WP_040964256.1

17. Phosphoribosylglycinamide synthase (PRAGSr), EC 6.3.4.13
   ATP + Glycine + 5-Phospho-beta-D-ribosylamine <-> ADP + N1-(5-Phospho-D-ribosyl)glycinamide + H+ + Phosphate  (cytosol)
   Genes: WP_040964511.1 or WP_040965777.1

18. GAR transformylase-T (GART), EC 2.1.2.-
   ATP + Formate + N1-(5-Phospho-D-ribosyl)glycinamide -> ADP + N2-Formyl-N1-(5-phospho-D-ribosyl)glycinamide + H+ + Phosphate  (cytosol)
   Genes: WP_040964781.1

19. IMP dehydrogenase (IMPD), EC 1.1.1.205
   H2O + IMP + Nicotinamide adenine dinucleotide -> H+ + Nicotinamide adenine dinucleotide - reduced + Xanthosine 5'-phosphate  (cytosol)
   Genes: WP_040963944.1 or WP_040964472.1

20. GMP synthase (GMPS), EC 6.3.5.2
   ATP + Ammonium + Xanthosine 5'-phosphate -> AMP + GMP + 2 H+ + Diphosphate  (cytosol)
   Genes: WP_040964643.1

21. GMP synthase (GMPS2), EC 6.3.5.2
   ATP + L-Glutamine + H2O + Xanthosine 5'-phosphate -> AMP + L-Glutamate + GMP + 2 H+ + Diphosphate  (cytosol)
   Genes: WP_040964643.1

22. Orotidine-5'-phosphate decarboxylase (OMPDC), EC 4.1.1.23
   H+ + Orotidine 5'-phosphate -> CO2 + UMP  (cytosol)
   Genes: WP_040964051.1

23. Phosphoribosylaminoimidazolesuccinocarboxamide synthase (PRASCSi), EC 6.3.2.6
   5-amino-1-(5-phospho-D-ribosyl)imidazole-4-carboxylate + L-Aspartate + ATP -> (S)-2-[5-Amino-1-(5-phospho-D-ribosyl)imidazole-4-carboxamido]succinate + ADP + H+ + Phosphate  (cytosol)
   Genes: WP_040965652.1